Organism: Chloropicon primus. Proteins placed by automatic annotation (unreviewed entries).

Sub-pathway: malonyl-CoA from acetyl-CoA
Step 1 of 1: biotin carboxylase (EC 6.3.4.14). Genes: A3770_02p12570 (A0A5B8ME82)
  N(6)-biotinyl-L-lysyl-[protein] + hydrogencarbonate + ATP = N(6)-carboxybiotinyl-L-lysyl-[protein] + ADP + phosphate + H(+) [RHEA:13501]
Step 1 of 1: biotin carboxylase (EC 6.3.4.14); acetyl-CoA carboxylase (EC 6.4.1.2). Genes: A3770_04p32160 (A0A5B8MJA2)
  N(6)-biotinyl-L-lysyl-[protein] + hydrogencarbonate + ATP = N(6)-carboxybiotinyl-L-lysyl-[protein] + ADP + phosphate + H(+) [RHEA:13501]
  hydrogencarbonate + acetyl-CoA + ATP = malonyl-CoA + ADP + phosphate + H(+) [RHEA:11308]
Step 1 of 1: acetyl-CoA carboxytransferase (EC 2.1.3.15). Genes: accD (A0A088CIK1), A3770_01p08010 (A0A5B8MD14)
  N(6)-carboxybiotinyl-L-lysyl-[protein] + acetyl-CoA = N(6)-biotinyl-L-lysyl-[protein] + malonyl-CoA [RHEA:54728]

Pathway: malonyl-CoA biosynthesis (lipid metabolism) in Chloropicon primus.
